Organism: Martinezella jaguaris. Proteins placed by automatic annotation (unreviewed entries).

Member: preQ1 synthase (EC 1.7.1.13). Genes: queF (CCGE525_14140, A0A387FWE1)
  7-aminomethyl-7-carbaguanine + 2 NADP(+) = 7-cyano-7-carbaguanine + 2 NADPH + 3 H(+) [RHEA:13409]
Member: tRNA-guanosine(34) preQ1 transglycosylase (EC 2.4.2.29). Genes: tgt (CCGE525_10295, A0A387FUQ8)
  7-aminomethyl-7-carbaguanine + guanosine(34) in tRNA = 7-aminomethyl-7-carbaguanosine(34) in tRNA + guanine [RHEA:24104]
Member: S-adenosylmethionine:tRNA ribosyltransferase-isomerase (EC 2.4.99.17). Genes: queA (CCGE525_10290, A0A387FTN3)
  7-aminomethyl-7-carbaguanosine(34) in tRNA + S-adenosyl-L-methionine = epoxyqueuosine(34) in tRNA + adenine + L-methionine + 2 H(+) [RHEA:32155]

Pathway: tRNA-queuosine biosynthesis (trna modification) in Martinezella jaguaris.
